One subsystem of EMBL GEMs Carboxydocella sporoproducens DSM 16521, a genome-scale metabolic model of Carboxydocella sporoproducens DSM 16521: 4 reactions and 13 genes.
The model file names no subsystems; reactions are grouped by the subsystem or pathway that their identifiers have in BiGG, VMH, KEGG or MetaCyc, so a group may be only a fragment of its pathway.

1. CODH/Acetyl-CoA synthase (Wood-Ljundahl)
   CO2 + CoA + H+ + Ferredoxin (reduced form 4:2) + Methylcorrinoid iron sulfur protein => Acetyl-CoA + H2O + Ferredoxin (oxidized form 4:2) + Corrinoid Iron sulfur protein  (cytosol)
   Genes: WP_078664441.1 and WP_078665808.1 and WP_078665809.1 and WP_078665810.1 and WP_078665811.1 and WP_078665971.1 and WP_078665972.1 and WP_078666404.1

2. Methyltetrahydrofolate:corrinoid/iron-sulfur protein methyltransferase (MeTr)
   5-Methyltetrahydrofolate + Corrinoid Iron sulfur protein <=> 5,6,7,8-Tetrahydrofolate + Methylcorrinoid iron sulfur protein  (cytosol)
   Genes: WP_078665812.1

3. 5,10-methylenetetrahydrofolate reductase (Ferredoxin) Electron bifurcating
   H+ + 5,10-Methylenetetrahydrofolate + 2 NADH + Ferredoxin (oxidized form 4:2) <=> 5-Methyltetrahydrofolate + 2 NAD+ + Ferredoxin (reduced form 4:2)  (cytosol)
   Genes: WP_078664344.1 and WP_078665815.1

4. Formate Dehydrogenase(Ferredoxin dependent)
   CO2 + H+ + Ferredoxin (reduced form 4:2) => Formate + Ferredoxin (oxidized form 4:2)  (cytosol)
   Genes: WP_078664235.1 or WP_078664735.1

Subsystem: Wood Ljungadhl Pathway